Organism: Arabidopsis thaliana
Source: MapMan bin assignment (PLAZA 5.0)

P1 family (8):
- HMA1 (heavy metal atpase 1)
- HMA2 (heavy metal atpase 2)
- HMA3 (heavy metal atpase 3)
- HMA4 (heavy metal atpase 4)
- HMA5 (heavy metal atpase 5)
- PAA1
- PAA2
- RAN1 (copper-exporting ATPase / responsive-to-antagonist 1 / copper-transporting ATPase (RAN1))

P2 family (15):
ECA4 ACA9 ACA2 ECA3 AT5G53010 AT3G63380 AT3G22910 ACA1 ECA2 ACA7 ACA11 ACA4 ACA8 ACA10 ECA1

P3 family (12):
- AHA10 (autoinhibited H[+]-ATPase isoform 10)
- AT4G11730 (Cation transporter/ E1-E2 ATPase family protein)
- HA1 (H[+]-ATPase 1)
- HA11 (H[+]-ATPase 11)
- HA2 (H[+]-ATPase 2)
- HA3 (H[+]-ATPase 3)
- HA4 (H[+]-ATPase 4)
- HA5 (plasma membrane H+-ATPase)
- HA6 (H[+]-ATPase 6)
- HA7 (H[+]-ATPase 7)
- HA8 (H[+]-ATPase 8)
- HA9 (H[+]-ATPase 9)

P4 family (17):
- ACA.l (autoinhibited Ca2+/ATPase II)
- ALA1 (aminophospholipid ATPase 1)
- ALA2 (aminophospholipid ATPase 2)
- ALA3 (aminophospholipid ATPase 3)
- ALIS1 (ALA-interacting subunit 1)
- ALIS5 (ALA-interacting subunit 5)
- AT1G16360 (LEM3 (ligand-effect modulator 3) family protein / CDC50 family protein)
- AT1G17500 (ATPase E1-E2 type family protein / haloacid dehalogenase-like hydrolase family protein)
- AT1G26130 (ATPase E1-E2 type family protein / haloacid dehalogenase-like hydrolase family protein)
- AT1G54280 (ATPase E1-E2 type family protein / haloacid dehalogenase-like hydrolase family protein)
- AT1G54320 (LEM3 (ligand-effect modulator 3) family protein / CDC50 family protein)
- AT1G68710 (ATPase E1-E2 type family protein / haloacid dehalogenase-like hydrolase family protein)
- AT1G72700 (ATPase E1-E2 type family protein / haloacid dehalogenase-like hydrolase family protein)
- AT3G13900 (ATPase E1-E2 type family protein / haloacid dehalogenase-like hydrolase family protein)
- AT3G25610 (ATPase E1-E2 type family protein / haloacid dehalogenase-like hydrolase family protein)
- AT3G27870 (ATPase E1-E2 type family protein / haloacid dehalogenase-like hydrolase family protein)
- AT5G46150 (LEM3 (ligand-effect modulator 3) family protein / CDC50 family protein)

P5 family (1):
PDR2

MapMan bin: Solute transport > primary active transport > P-type ATPase superfamily
Identifier: 24.1.2
Parent bin: Solute transport > primary active transport
Child terms with annotated genes: Solute transport > primary active transport > P-type ATPase superfamily > P1 family (8); Solute transport > primary active transport > P-type ATPase superfamily > P2 family (15); Solute transport > primary active transport > P-type ATPase superfamily > P3 family (12); Solute transport > primary active transport > P-type ATPase superfamily > P4 family (17); Solute transport > primary active transport > P-type ATPase superfamily > P5 family (1)
